# Amino acid metabolism > biosynthesis > shikimate family > tryptophan > tryptophan synthase heterodimer

Organism: Selaginella moellendorffii
Source: MapMan bin assignment (PLAZA 5.0)

Amino acid metabolism > biosynthesis > shikimate family > tryptophan > tryptophan synthase heterodimer > subunit alpha (2):
SMO134G0032, SMO134G0052

Amino acid metabolism > biosynthesis > shikimate family > tryptophan > tryptophan synthase heterodimer > subunit beta (1):
SMO347G0026

Identifier: 4.1.5.3.5
Parent bin: Amino acid metabolism > biosynthesis > shikimate family > tryptophan
Child terms with annotated genes: Amino acid metabolism > biosynthesis > shikimate family > tryptophan > tryptophan synthase heterodimer > subunit alpha (2); Amino acid metabolism > biosynthesis > shikimate family > tryptophan > tryptophan synthase heterodimer > subunit beta (1)
